Lipopolysaccharide biosynthesis in Pasteurella dagmatis
Subsystem of 754.3 (emmamglass/Bacterial_Pathogens_GENRE_Database), a genome-scale metabolic model of Pasteurella dagmatis. It holds 21 reactions and 26 genes.
The model file names no subsystems; reactions are grouped by the subsystem or pathway that their identifiers have in BiGG, VMH, KEGG or MetaCyc, so a group may be only a fragment of its pathway.
Identifiers like bacc:BRDCF_p905 are KEGG genes, often of other species, which seem to stand in for this genome's matching genes.

1. Udp-2,3-Diacylglucosamine Pyrophosphatase, EC 3.6.1.54
   H2O + UDP-2,3-bis(3-hydroxytetradecanoyl)glucosamine -> Lipid X + 2 H+ + UMP  (cytosol)
   Genes: pdag:4362423_00398

2. Udp-2,3-Bis(3-Hydroxytetradecanoyl)Glucosamine:2,3-Bis-(3-Hydroxytetradecanoyl)-Alpha-D-Glucosaminyl-1-Phosphate 2,3-Bis(3-Hydroxytetradecanoyl)-Glucosaminyltransferase, EC 2.4.1.182
   UDP-2,3-bis(3-hydroxytetradecanoyl)glucosamine + Lipid X <-> Lipid A disaccharide + UDP  (cytosol)
   Genes: pdag:4362423_01391 or bacc:BRDCF_p905

3. Lipid-A 4'-Kinase, EC 2.7.1.130
   Lipid A disaccharide + ATP <-> Lipid IV(A) + ADP + H+  (cytosol)
   Genes: net:Neut_2110 or pdag:4362423_01054

4. Cmp-3-Deoxy-D-Manno-Oct-2-Ulosonate:Lipid Iva 3-Deoxy-D-Manno-Oct-2-Ulosonate Transferase, EC 2.4.99.12
   CMP-KDO + Lipid IV(A) <-> KDO-lipid IV(A) + CMP + H+  (cytosol)
   Genes: hhl:Halha_2401 or pdag:4362423_01454 or hor:Hore_18890

5. Atp:(Kdo)-Lipid Iva 3-Deoxy-Alpha-D-Manno-Oct-2-Ulopyranose 4-Phosphotransferase, EC 2.7.1.166
   KDO-lipid IV(A) + ATP <-> 4-O-Phospho-alpha-Kdo-(2->6)-lipid IVA + ADP + H+  (cytosol)
   Genes: pdag:4362423_01452

6. Cmp-3-Deoxy-D-Manno-Oct-2-Ulosonate:(Kdo)-Lipid Iva 3-Deoxy-D-Manno-Oct-2-Ulosonate Transferase, EC 2.4.99.13
   CMP-KDO + KDO-lipid IV(A) <-> kdo2-lipid iva + CMP + H+  (cytosol)
   Genes: hhl:Halha_2401 or pdag:4362423_01454 or hor:Hore_18890

7. LAUROYLACYLTRAN-RXN, EC 2.3.1.-, 2.3.1.241
   kdo2-lipid iva + Dodecanoyl-ACP <-> Lauroyl-KDO2-lipid IV(A) + ACP  (cytosol)
   Genes: pdag:4362423_00580 or glo:Glov_2207

8. Endotoxin Synthesis (myristoyl transferase), EC 2.3.1.-
   kdo2-lipid a + ACP <-> Lauroyl-KDO2-lipid IV(A) + Myristoyl-ACP  (cytosol)
   Genes: btrh:F543_17070 or pdag:4362423_00497

9. (3R)-3-Hydroxymyristoyl-[Acyl-Carrier Protein]:Udp-3-O-[(3R)-3-Hydroxymyristoyl]-Alpha-D-Glucosamine N-Acetyltransferase, EC 2.3.1.191
   UDP-2,3-bis(3-hydroxytetradecanoyl)glucosamine + ACP <-> UDP-3-O-(beta-hydroxymyristoyl)-D-glucosamine + HMA  (cytosol)
   Genes: pdag:4362423_01394

10. LpxC deacetylase, EC 3.5.1.108
   UDP-3-O-(beta-hydroxymyristoyl)-N-acetylglucosamine + H2O <-> Acetate + UDP-3-O-(beta-hydroxymyristoyl)-D-glucosamine  (cytosol)
   Genes: pdag:4362423_00248

11. (R)-3-Hydroxytetradecanoly-[Acyl-Carrier-Protein]:Udp-N-Acetyl-Glucosamine 3-O-(3-Hydroxytetradecanoyl)Transferase, EC 2.3.1.129
   UDP-N-acetylglucosamine + H+ + HMA <-> UDP-3-O-(beta-hydroxymyristoyl)-N-acetylglucosamine + ACP  (cytosol)
   Genes: pdag:4362423_01392

12. sedoheptulose 7-phosphate isomerase, EC 5.3.1.28
   Sedoheptulose7-phosphate <-> D-Glycero-D-manno-heptose7-phosphate  (cytosol)
   Genes: pdag:4362423_00226 or pmu:PM0648

13. D-glycero-D-manno-heptose 7-phosphate kinase, EC 2.7.1.167
   ATP + D-Glycero-D-manno-heptose7-phosphate <-> D-Glycero-D-manno-heptose1-7-bisphosphate + ADP + H+  (cytosol)
   Genes: pdag:4362423_00581

14. D-Glycero-Beta-D-Manno-Heptose 1,7-Bisphosphate 7-Phosphohydrolase, EC 3.1.3.82
   H2O + D-Glycero-D-manno-heptose1-7-bisphosphate <-> Phosphate + D-Glycero-D-manno-heptose1-phosphate  (cytosol)
   Genes: pdag:4362423_02018

15. D-glycero-D-manno-hepose 1-phosphate adenyltransferase, EC 2.7.7.70
   D-Glycero-D-manno-heptose1-phosphate + ATP -> ADP-D-glycero-D-manno-heptose + PPi  (cytosol)
   Genes: pdag:4362423_00581

16. ADP-D-glycero-D-manno-heptose 6-epimerase, EC 5.1.3.20
   ADP-D-glycero-D-manno-heptose <-> ADP-L-glycero-D-manno-heptose  (cytosol)
   Genes: pdag:4362423_01536

17. D-glycero-alpha-D-manno-heptose 7-phosphate aldose-ketose-isomerase, EC 5.3.1.28
   Sedoheptulose7-phosphate <-> (5R)-5-[(1R)-1-hydroxy-2-(phosphonatooxy)ethyl]-alpha-D-lyxopyranose  (cytosol)
   Genes: pdag:4362423_00226 or pmu:PM0648

18. D-Glycero-Alpha-D-Manno-Heptose 1,7-Bisphosphate 7-Phosphohydrolase, EC 3.1.3.83
   (5R)-5-[(1R)-1-hydroxy-2-(phosphonatooxy)ethyl]-1-O-phosphonato-alpha-D-lyxopyranose + H2O <-> 1-O-phosphonato-D-glycero-alpha-D-manno-heptopyranose + Phosphate  (cytosol)
   Genes: pdag:4362423_02018

19. 2-Dehydro-3-deoxy-D-octonate-8-phosphate, EC 2.5.1.55, 4.1.2.16
   H2O + Phosphoenolpyruvate + D-Arabinose5-phosphate -> Phosphate + 3-Deoxy-D-manno-octulosonate8-phosphate  (cytosol)
   Genes: pdag:4362423_00916

20. 3-Deoxy-Manno-Octulosonate-8-Phosphatase, EC 3.1.3.45
   3-Deoxy-D-manno-octulosonate8-phosphate + H2O -> KDO + Phosphate  (cytosol)
   Genes: era:ERE_05920 or pdag:4362423_00848

21. CTP:3-deoxy-D-manno-octulosonate cytidylyltransferase, EC 2.7.7.38
   CTP + KDO -> CMP-KDO + PPi + H+  (cytosol)
   Genes: pdag:4362423_01052 or lyj:FKV23_08795

Genes: pdag:4362423_01394, net:Neut_2110, pdag:4362423_01054, pdag:4362423_00398, pdag:4362423_00248, pdag:4362423_00226, pmu:PM0648, pdag:4362423_00580, glo:Glov_2207, pdag:4362423_00581, pdag:4362423_02018, pdag:4362423_01392, pdag:4362423_01452, era:ERE_05920, pdag:4362423_00848, pdag:4362423_01536, btrh:F543_17070, pdag:4362423_00497, pdag:4362423_01052, lyj:FKV23_08795, hhl:Halha_2401, pdag:4362423_01454, hor:Hore_18890, pdag:4362423_01391, bacc:BRDCF_p905, pdag:4362423_00916